A KEGG organism pathway
Organism: Corynebacterium ureicelerivorans (Prokaryotes > Bacteria > Actinomycetota > Corynebacterium)
Genes are placed on KEGG's reference pathway by orthology. The organism may not use every step.

Reactions:
  Trinitrotoluene => 4-Hydroxylamino-2,6-dinitrotoluene. Trinitrotoluene + 2 NADPH + 2 H+ <=> 4-Hydroxylamino-2,6-dinitrotoluene + 2 NADP+ + H2O (R08014, EC 1.-.-.-). Catalysed by N-ethylmaleimide reductase: CUREI_09100.
  Trinitrotoluene => 4-Hydroxylamino-2,6-dinitrotoluene. Trinitrotoluene + 2 NADH + 2 H+ <=> 4-Hydroxylamino-2,6-dinitrotoluene + 2 NAD+ + H2O (R08017, EC 1.-.-.-). Catalysed by N-ethylmaleimide reductase: CUREI_09100.
  Trinitrotoluene => 2-Hydroxylamino-4,6-dinitrotoluene. Trinitrotoluene + 2 NADH + 2 H+ <=> 2-Hydroxylamino-4,6-dinitrotoluene + 2 NAD+ + H2O (R08042, EC 1.-.-.-). Catalysed by N-ethylmaleimide reductase: CUREI_09100.

The pathway described above: Nitrotoluene degradation - Corynebacterium ureicelerivorans
KEGG pathway cuv00633
Class: Metabolism > Xenobiotics biodegradation and metabolism
